A KEGG organism pathway
Organism: Mus caroli (Ryukyu mouse) (Eukaryotes > Animals > Mammals > Rodents)
Genes are placed on KEGG's reference pathway by orthology. The organism may not use every step.

## Interactions and regulation (reference wiring, genes placed by orthology)
* Pth activates Pth1r.
* Pth1r activates Gnas/110308334 [GNAS].
* Gnas/110308334 [GNAS] activates Adcy6/Adcy9.
* Adcy6/Adcy9 activates 3',5'-Cyclic AMP.
* 3',5'-Cyclic AMP activates Prkacb/Prkaca.
* Prkacb/Prkaca activates Trpv5 by phosphorylation.
* Calcitriol binds Vdr.
* Vdr induces expression of Trpv5, Calb1 and Slc8a2/Slc8a3/Slc8a1.
* Estradiol-17beta binds Esr1.
* Esr1 induces expression of Trpv5, Calb1, Atp2b3 group (Atp2b3, Atp2b2, Atp2b4, Atp2b1) and Slc8a2/Slc8a3/Slc8a1.
* Rab11a binds Trpv5.
* Trpv5 binds Rab11a.
* Kl activates Atp1a1 group (Atp1a1, Atp1a3, Atp1b4, Atp1b1, Atp1b3, Atp1b2, Fxyd2, 110291780 [ATP1A], 110296540 [ATP1A]).
* Atp1a1 group indirectly activates Slc8a2/Slc8a3/Slc8a1.
* 110288052 [KLK1_2] group (110288052 [KLK1_2], 110288646 [KLK1_2], 110288648 [KLK1_2], 110288829 [KLK1_2], 110297501 [KLK1_2], 110298249 [KLK1_2], 110298250 [KLK1_2], 110298251 [KLK1_2], 110298252 [KLK1_2], 110298253 [KLK1_2], 110298254 [KLK1_2], 110298255 [KLK1_2], 110298258 [KLK1_2], 110298259 [KLK1_2], 110298262 [KLK1_2], 110298268 [KLK1_2]) activates Bdkrb2.
* Bdkrb2 activates 110285306 [GNAQ].
* 110285306 [GNAQ] activates Plcb3 group (Plcb3, Plcb2, Plcb4, Plcb1).
* Plcb3 group activates Diacylglycerol.
* Diacylglycerol activates Prkca/Prkcb/Prkcg.
* Prkca/Prkcb/Prkcg activates Trpv5 by phosphorylation.
* Kl activates Trpv5.
* Calcium cation binds Calb1.
* Calcium cation dissociates from Calb1.

## Genes
* 110288052: kallikrein 1-related peptidase b21 [K01325; EC 3.4.21.35]
* 110288646: kallikrein 1-related peptidase b5 [K01325; EC 3.4.21.35]
* 110288648: kallikrein 1-related peptidase b5-like [K01325; EC 3.4.21.35]
* 110288829: kallikrein 1-related peptidase b26-like [K01325; EC 3.4.21.35]
* 110297501: LOW QUALITY PROTEIN: kallikrein-2-like [K01325; EC 3.4.21.35]
* 110298249: kallikrein 1-related peptidase b27 isoform X1 [K01325; EC 3.4.21.35]
* 110298250: kallikrein 1-related peptidase b9 [K01325; EC 3.4.21.35]
* 110298251: kallikrein 1-related peptidase b26 isoform X1 [K01325; EC 3.4.21.35]
* 110298252: kallikrein 1-related peptidase b1 isoform X1 [K01325; EC 3.4.21.35]
* 110298253: kallikrein 1-related peptidase b22 isoform X1 [K01325; EC 3.4.21.35]
* 110298254: kallikrein 1-related peptidase b8 [K01325; EC 3.4.21.35]
* 110298255: kallikrein 1-related peptidase b3 isoform X1 [K01325; EC 3.4.21.35]
* 110298258: kallikrein 1-related peptidase b3-like [K01325; EC 3.4.21.35]
* 110298259: kallikrein 1-related peptidase b24 isoform X2 [K01325; EC 3.4.21.35]
* 110298262: kallikrein 1-related peptidase b24-like isoform X1 [K01325; EC 3.4.21.35]
* 110298268: kallikrein 1-related peptidase b11 [K01325; EC 3.4.21.35]
* Dnm3 (110296333): dynamin-3 isoform X1 [K01528; EC 3.6.5.5]
* Dnm1 (110309669): dynamin-1 isoform X3 [K01528; EC 3.6.5.5]
* Fxyd2 (110302161): sodium/potassium-transporting ATPase subunit gamma isoform X1 [K01538]
* Atp1a1 (110290752): sodium/potassium-transporting ATPase subunit alpha-1 [K01539; EC 7.2.2.13]
* 110291780: sodium/potassium-transporting ATPase subunit alpha-4 [K01539; EC 7.2.2.13]
* 110296540: sodium/potassium-transporting ATPase subunit alpha-2 [K01539; EC 7.2.2.13]
* Atp1a3 (110297290): sodium/potassium-transporting ATPase subunit alpha-3 isoform X1 [K01539; EC 7.2.2.13]
* Atp1b4 (110287115): protein ATP1B4 [K01540]
* Atp1b1 (110290643): sodium/potassium-transporting ATPase subunit beta-1 [K01540]
* Atp1b3 (110301197): sodium/potassium-transporting ATPase subunit beta-3 [K01540]
* Atp1b2 (110304973): sodium/potassium-transporting ATPase subunit beta-2 [K01540]
* Prkca (110304357): protein kinase C alpha type [K02677; EC 2.7.11.13]
* Bdkrb2 (110307378): B2 bradykinin receptor [K03916]
* Prkacb (110290795): cAMP-dependent protein kinase catalytic subunit beta isoform X2 [K04345; EC 2.7.11.11]
* Prkaca (110300173): cAMP-dependent protein kinase catalytic subunit alpha isoform X1 [K04345; EC 2.7.11.11]
* Pth1r (110301260): parathyroid hormone receptor 1 [K04585]
* Gnas (110308282): guanine nucleotide-binding protein G(s) subunit alpha isoforms XLas isoform X1 [K04632]
* 110308334: neuroendocrine secretory protein 55 [K04632]
* 110285306: guanine nucleotide-binding protein G(q) subunit alpha isoform X1 [K04634]
* Clta (110292295): clathrin light chain A isoform X2 [K04644]
* Cltb (110308276): clathrin light chain B isoform X2 [K04645]
* Cltc (110305693): clathrin heavy chain 1 isoform X1 [K04646]
* Trpv5 (110296701): transient receptor potential cation channel subfamily V member 5 [K04974]
* Pth (110299501): parathyroid hormone [K05261]
* Slc8a2 (110297788): sodium/calcium exchanger 2 isoform X1 [K05849]
* Slc8a3 (110306723): sodium/calcium exchanger 3 isoform X1 [K05849]
* Slc8a1 (110312337): sodium/calcium exchanger 1 isoform X1 [K05849]
* Atp2b3 (110286561): plasma membrane calcium-transporting ATPase 3 isoform X3 [K05850; EC 7.2.2.10]
* Atp2b2 (110295976): plasma membrane calcium-transporting ATPase 2 isoform X1 [K05850; EC 7.2.2.10]
* Atp2b4 (110299202): plasma membrane calcium-transporting ATPase 4 isoform X1 [K05850; EC 7.2.2.10]
* Atp2b1 (110302903): plasma membrane calcium-transporting ATPase 1 isoform X1 [K05850; EC 7.2.2.10]
* Plcb3 (110285320): 1-phosphatidylinositol 4,5-bisphosphate phosphodiesterase beta-3 isoform X1 [K05858; EC 3.1.4.11]
* Plcb2 (110286326): 1-phosphatidylinositol 4,5-bisphosphate phosphodiesterase beta-2 [K05858; EC 3.1.4.11]
* Plcb4 (110290514): 1-phosphatidylinositol 4,5-bisphosphate phosphodiesterase beta-4 isoform X1 [K05858; EC 3.1.4.11]
* Plcb1 (110308867): 1-phosphatidylinositol 4,5-bisphosphate phosphodiesterase beta-1 isoform X2 [K05858; EC 3.1.4.11]
* Rab11a (110301295): ras-related protein Rab-11A [K07904]
* Adcy6 (110310126): adenylate cyclase type 6 isoform X5 [K08046; EC 4.6.1.1]
* Adcy9 (110311555): adenylate cyclase type 9 isoform X2 [K08049; EC 4.6.1.1]
* Vdr (110310549): vitamin D3 receptor [K08539]
* Esr1 (110303039): estrogen receptor isoform X1 [K08550]
* Ap2a1 (110297365): AP-2 complex subunit alpha-1 isoform X2 [K11824]
* Ap2a2 (110299494): AP-2 complex subunit alpha-2 isoform X1 [K11824]
* Ap2b1 (110305972): AP-2 complex subunit beta isoform X1 [K11825]
* Ap2m1 (110311463): AP-2 complex subunit mu [K11826]
* Ap2s1 (110298357): AP-2 complex subunit sigma [K11827]
* Kl (110295337): klotho [K14756; EC 3.2.1.31]
* Calb1 (110292920): calbindin [K14757]
* Prkcb (110297826): protein kinase C beta type isoform X1 [K19662; EC 2.7.11.13]
* Prkcg (110297763): protein kinase C gamma type [K19663; EC 2.7.11.13]
* Dnm2 (110301336): dynamin-2 isoform X5 [K23484; EC 3.6.5.5]

This pathway is Endocrine and other factor-regulated calcium reabsorption - Mus caroli (Ryukyu mouse).
KEGG pathway mcal04961
Class: Organismal Systems > Excretory system

Calcium (Ca2+) is essential for numerous physiological functions including intracellular signalling processes, neuronal excitability, muscle contraction and bone formation. Therefore, its homeostasis is finely maintained through the coordination of intestinal absorption, renal reabsorption, and bone resorption. In kidney, the late part of the distal convoluted tubule (DCT) and the connecting tubule (CNT) are the site of active Ca2+ transport and precisely regulate Ca2+ reabsorption. Following Ca2+ entry through TRPV5, Ca2+ bound to calbindin-D28K diffuses to the basolateral side, where it is extruded into the blood compartment through NCX1 and to a lesser extent PMCA1b. In the urinary compartment, both klotho and tissue kallikrein (TK) increase the apical abundance of TRPV5. In the blood compartment, PTH, 1,25(OH)2D3 and estrogen increase the transcription and protein expression of the luminal Ca2+ channels, calbindins, and the extrusion systems.
